UDP-N-acetyl-alpha-D-glucosamine biosynthesis in Clostridium thermosuccinogenes

Class: Nucleotide-sugar biosynthesis. Proteins placed by automatic annotation (unreviewed entries).

Sub-pathway: UDP-N-acetyl-alpha-D-glucosamine from N-acetyl-alpha-D-glucosamine 1-phosphate
Step 1 of 1: UDP-N-acetylglucosamine diphosphorylase (EC 2.7.7.23); glucosamine-1-phosphate N-acetyltransferase (EC 2.3.1.157). Genes: glmU (CDQ84_12845, A0A2K2FFN2)
  N-acetyl-alpha-D-glucosamine 1-phosphate + UTP + H(+) = UDP-N-acetyl-alpha-D-glucosamine + diphosphate [RHEA:13509]
  alpha-D-glucosamine 1-phosphate + acetyl-CoA = N-acetyl-alpha-D-glucosamine 1-phosphate + CoA + H(+) [RHEA:13725]
